# Jtb
Organism: Mus musculus (translated from human by orthology)
Modification: phosphorylation
Evidence: text mining, prediction, high-throughput screens or automatic expansion of pathway diagrams; not curated as such by hand; the effect may be indirect
Protein name: Protein JTB

Proteins and sites reported downstream:
Plk1: Ser137 [REACH; PMID 34197606]